A KEGG organism pathway
Organism: Sulfitobacter sp. SK012 (Prokaryotes > Bacteria > Alphaproteobacteria > Sulfitobacter)
Genes are placed on KEGG's reference pathway by orthology. The organism may not use every step.

## Reaction sequence 1
Step 1: Oxaloacetate => Phosphoenolpyruvate. ATP + Oxaloacetate <=> ADP + Phosphoenolpyruvate + CO2 (R00341, EC 4.1.1.49). Catalysed by phosphoenolpyruvate carboxykinase (ATP): C1J03_02900.
Step 2: Phosphoenolpyruvate <=> 2-Phospho-D-glycerate. 2-Phospho-D-glycerate <=> Phosphoenolpyruvate + H2O (R00658, EC 4.2.1.11). Catalysed by enolase 1/2/3: C1J03_09450.
Step 3: 2-Phospho-D-glycerate <=> 3-Phospho-D-glycerate (R01518, EC 5.4.2.12). Catalysed by 2,3-bisphosphoglycerate-independent phosphoglycerate mutase: C1J03_01610.
Step 4: 3-Phospho-D-glycerate <=> 3-Phospho-D-glyceroyl phosphate. ATP + 3-Phospho-D-glycerate <=> ADP + 3-Phospho-D-glyceroyl phosphate (R01512, EC 2.7.2.3). Catalysed by phosphoglycerate kinase: pgk (C1J03_13960).
Step 5: 3-Phospho-D-glyceroyl phosphate <=> D-Glyceraldehyde 3-phosphate. D-Glyceraldehyde 3-phosphate + Orthophosphate + NAD+ <=> 3-Phospho-D-glyceroyl phosphate + NADH + H+ (R01061, EC 1.2.1.12). Catalysed by glyceraldehyde 3-phosphate dehydrogenase (phosphorylating): gap (C1J03_13825), gap (C1J03_13830), gap (C1J03_18335).
Step 6: D-Glyceraldehyde 3-phosphate <=> Glycerone phosphate (R01015, EC 5.3.1.1). Catalysed by triosephosphate isomerase (TIM): C1J03_13685.
Step 7: Glycerone phosphate + D-Glyceraldehyde 3-phosphate <=> D-Fructose 1,6-bisphosphate. D-Fructose 1,6-bisphosphate <=> Glycerone phosphate + D-Glyceraldehyde 3-phosphate (R01068, EC 4.1.2.13). Catalysed by fructose-bisphosphate aldolase, class I: C1J03_10615; fructose-bisphosphate aldolase, class II: C1J03_15600.
Step 8: D-Fructose 1,6-bisphosphate => D-Fructose 6-phosphate. D-Fructose 1,6-bisphosphate + H2O <=> D-Fructose 6-phosphate + Orthophosphate (R00762, EC 3.1.3.11). Catalysed by fructose-1,6-bisphosphatase I: C1J03_00875.

## Reaction sequence 2
Step 1: Pyruvate + Thiamin diphosphate => 2-(alpha-Hydroxyethyl)thiamine diphosphate. Pyruvate + Thiamin diphosphate <=> 2-(alpha-Hydroxyethyl)thiamine diphosphate + CO2 (R00014, EC 1.2.4.1). Catalysed by pyruvate dehydrogenase E1 component subunit alpha: pdhA (C1J03_13980); pyruvate dehydrogenase E1 component subunit beta: C1J03_13985.
Step 2: 2-(alpha-Hydroxyethyl)thiamine diphosphate + Enzyme N6-(lipoyl)lysine <=> [Dihydrolipoyllysine-residue acetyltransferase] S-acetyldihydrolipoyllysine + Thiamin diphosphate (R03270, EC 1.2.4.1). Catalysed by pyruvate dehydrogenase E1 component subunit alpha: pdhA; pyruvate dehydrogenase E1 component subunit beta: C1J03_13985.
Step 3: [Dihydrolipoyllysine-residue acetyltransferase] S-acetyldihydrolipoyllysine <=> Acetyl-CoA + Enzyme N6-(dihydrolipoyl)lysine. Acetyl-CoA + Enzyme N6-(dihydrolipoyl)lysine <=> CoA + [Dihydrolipoyllysine-residue acetyltransferase] S-acetyldihydrolipoyllysine (R02569, EC 2.3.1.12). Catalysed by pyruvate dehydrogenase E2 component (dihydrolipoyllysine-residue acetyltransferase): C1J03_13990, C1J03_23995.
Alternative to steps 1-3: Pyruvate => Acetyl-CoA. Pyruvate + CoA + NAD+ <=> Acetyl-CoA + CO2 + NADH + H+ (R00209, EC 1.2.1.104). Catalysed by pyruvate dehydrogenase E1 component subunit alpha: pdhA; pyruvate dehydrogenase E1 component subunit beta: C1J03_13985; dihydrolipoyl dehydrogenase: lpdA (C1J03_07160), lpdA (C1J03_13890), lpdA (C1J03_18255), lpdA (C1J03_24350); pyruvate dehydrogenase E2 component (dihydrolipoyllysine-residue acetyltransferase): C1J03_13990, C1J03_23995.
Step 4: Enzyme N6-(dihydrolipoyl)lysine <=> Enzyme N6-(lipoyl)lysine. Enzyme N6-(dihydrolipoyl)lysine + NAD+ <=> Enzyme N6-(lipoyl)lysine + NADH + H+ (R07618, EC 1.8.1.4). Catalysed by dihydrolipoyl dehydrogenase: lpdA.

## Reaction sequence 3 (genes listed for only part of it)
Step 1: alpha-D-Glucose => alpha-D-Glucose 6-phosphate. ATP + alpha-D-Glucose <=> ADP + alpha-D-Glucose 6-phosphate (R01786, EC 2.7.1.2). Catalysed by glucokinase: C1J03_19495, C1J03_24760.
Step 2: alpha-D-Glucose 6-phosphate <=> D-Fructose 6-phosphate (R13199, EC 5.3.1.9). Catalysed by glucose-6-phosphate isomerase: C1J03_12390.
Step 3: D-Fructose 6-phosphate => D-Fructose 1,6-bisphosphate. Reaction R00756 or R05805. No gene is listed for this step.
Step 4: D-Fructose 1,6-bisphosphate <=> Glycerone phosphate + D-Glyceraldehyde 3-phosphate. Reaction R01068 (C1J03_10615, C1J03_15600), as in step 7 of reaction sequence 1.
Step 5: Glycerone phosphate <=> D-Glyceraldehyde 3-phosphate. Reaction R01015 (C1J03_13685), as in step 6 of reaction sequence 1.
Step 6: D-Glyceraldehyde 3-phosphate <=> 3-Phospho-D-glyceroyl phosphate. Reaction R01061 (gap), as in step 5 of reaction sequence 1.
Step 7: 3-Phospho-D-glyceroyl phosphate <=> 3-Phospho-D-glycerate. Reaction R01512 (pgk), as in step 4 of reaction sequence 1.
Step 8: 3-Phospho-D-glycerate <=> 2-Phospho-D-glycerate. Reaction R01518 (C1J03_01610), as in step 3 of reaction sequence 1.
Step 9: 2-Phospho-D-glycerate <=> Phosphoenolpyruvate. Reaction R00658 (C1J03_09450), as in step 2 of reaction sequence 1.
Step 10: Phosphoenolpyruvate => Pyruvate. ATP + Pyruvate <=> ADP + Phosphoenolpyruvate (R00200, EC 2.7.1.40). Catalysed by pyruvate kinase: pyk (C1J03_02265).

## Further reactions
alpha-D-Glucose <=> beta-D-Glucose (R01602, EC 5.1.3.3). Catalysed by aldose 1-epimerase: C1J03_20115.
beta-D-Glucose => beta-D-Glucose 6-phosphate. ATP + beta-D-Glucose <=> ADP + beta-D-Glucose 6-phosphate (R01600, EC 2.7.1.2). Catalysed by glucokinase: C1J03_19495, C1J03_24760.
alpha-D-Glucose 6-phosphate <=> beta-D-Glucose 6-phosphate (R02739, EC 5.3.1.9). Catalysed by glucose-6-phosphate isomerase: C1J03_12390.
alpha-D-Glucose 6-phosphate <=> beta-D-Fructose 6-phosphate (R02740, EC 5.3.1.9). Catalysed by glucose-6-phosphate isomerase: C1J03_12390.
Pyruvate <=> Phosphoenolpyruvate. ATP + Pyruvate + Orthophosphate <=> AMP + Phosphoenolpyruvate + Diphosphate (R00206, EC 2.7.9.1). Catalysed by pyruvate, orthophosphate dikinase: C1J03_15945.
Acetate => Acetyl-CoA. ATP + Acetate + CoA <=> AMP + Diphosphate + Acetyl-CoA (R00235, EC 6.2.1.1). Catalysed by acetyl-CoA synthetase: C1J03_08570, acs (C1J03_15715), C1J03_23985.
Acetaldehyde <=> Acetate. Acetaldehyde + NAD+ + H2O <=> Acetate + NADH + H+ (R00710, EC 1.2.1.3). Catalysed by aldehyde dehydrogenase (NAD+): C1J03_02090, C1J03_21010, C1J03_21545, C1J03_24855.
Ethanol <=> Acetaldehyde. Ethanol + NAD+ <=> Acetaldehyde + NADH + H+ (R00754, EC 1.1.1.1). Catalysed by S-(hydroxymethyl)glutathione dehydrogenase / alcohol dehydrogenase: C1J03_17665.
D-Glucose 1-phosphate <=> alpha-D-Glucose 6-phosphate (R00959, EC 5.4.2.2). Catalysed by phosphoglucomutase: C1J03_22315; phosphomannomutase / phosphoglucomutase: C1J03_17940.

## Compounds on the reference map, across all species
Pyruvate; Acetyl-CoA; D-Glucose; Acetate; Oxaloacetate; Thiamin diphosphate; Phosphoenolpyruvate; Acetaldehyde; D-Fructose 6-phosphate; D-Glucose 1-phosphate; Glycerone phosphate; D-Glyceraldehyde 3-phosphate; (S)-Lactate; 3-Phospho-D-glycerate; beta-D-Glucose; 3-Phospho-D-glyceroyl phosphate; alpha-D-Glucose; D-Fructose 1,6-bisphosphate; Ethanol; 2-Phospho-D-glycerate; alpha-D-Glucose 6-phosphate; 2,3-Bisphospho-D-glycerate; beta-D-Glucose 6-phosphate; Salicin; 2-(alpha-Hydroxyethyl)thiamine diphosphate; Arbutin; Arbutin 6-phosphate; Salicin 6-phosphate; Enzyme N6-(lipoyl)lysine; Enzyme N6-(dihydrolipoyl)lysine; [Dihydrolipoyllysine-residue acetyltransferase] S-acetyldihydrolipoyllysine

Name of this pathway: Glycolysis / Gluconeogenesis - Sulfitobacter sp. SK012
KEGG pathway sulz00010
Class: Metabolism > Carbohydrate metabolism

Glycolysis is the process of converting glucose into pyruvate and generating small amounts of ATP (energy) and NADH (reducing power). It is a central pathway that produces important precursor metabolites: six-carbon compounds of glucose-6P and fructose-6P and three-carbon compounds of glycerone-P, glyceraldehyde-3P, glycerate-3P, phosphoenolpyruvate, and pyruvate. Acetyl-CoA, another important precursor metabolite, is produced by oxidative decarboxylation of pyruvate. When the enzyme genes of this pathway are examined in completely sequenced genomes, the reaction steps of three-carbon compounds from glycerone-P to pyruvate form a conserved core module, which is found in almost all organisms and which sometimes contains operon structures in bacterial genomes. Gluconeogenesis is a synthesis pathway of glucose from noncarbohydrate precursors. It is essentially a reversal of glycolysis with minor variations of alternative paths.

## Modules complete in this genome
Glycolysis, core module involving three-carbon compounds (M00002)
Gluconeogenesis, oxaloacetate => fructose-6P (M00003)
Pyruvate oxidation, pyruvate => acetyl-CoA (M00307)

## Related pathways
Citrate cycle (TCA cycle); Pentose phosphate pathway; Starch and sucrose metabolism; Pyruvate metabolism; Propanoate metabolism; Carbon fixation by Calvin cycle
